A KEGG organism pathway
Organism: Pseudomonas fragi (Prokaryotes > Bacteria > other Gammaproteobacteria > Pseudomonas)
Genes are placed on KEGG's reference pathway by orthology. The organism may not use every step.
Only part of this genome's gene assignments is listed here.

## Reaction sequence 1
1) D-Glucose 1-phosphate => dTDP-glucose. dTTP + D-Glucose 1-phosphate <=> Diphosphate + dTDP-glucose (R02328, EC 2.7.7.24). Catalysed by glucose-1-phosphate thymidylyltransferase: AV641_08260.
2) dTDP-glucose => dTDP-4-oxo-6-deoxy-D-glucose. dTDP-glucose <=> dTDP-4-oxo-6-deoxy-D-glucose + H2O (R06513, EC 4.2.1.46). Catalysed by dTDP-glucose 4,6-dehydratase: AV641_21890.
3) dTDP-4-oxo-6-deoxy-D-glucose <=> dTDP-4-dehydro-beta-L-rhamnose (R06514, EC 5.1.3.13). Catalysed by dTDP-4-dehydrorhamnose 3,5-epimerase: AV641_08265.
4) dTDP-4-dehydro-beta-L-rhamnose => dTDP-L-rhamnose. dTDP-L-rhamnose + NADP+ <=> dTDP-4-dehydro-beta-L-rhamnose + NADPH + H+ (R02777, EC 1.1.1.133). Catalysed by dTDP-4-dehydrorhamnose reductase: AV641_02705, AV641_21895.

This pathway is Polyketide sugar unit biosynthesis - Pseudomonas fragi.
KEGG pathway pfz00523
Class: Metabolism > Metabolism of terpenoids and polyketides

## Modules complete in this genome
* dTDP-L-Rha biosynthesis, Glc-1P => dTDP-L-Rha (M00793)
